Protein biosynthesis > organelle machinery > mitochondrial ribosome biogenesis > large ribosomal subunit proteome > component mL46
Chenopodium quinoa, MapMan bin assignment (MapMan store resource 546)

Identifier: 17.6.1.2.34
Parent bin: Protein biosynthesis > organelle machinery > mitochondrial ribosome biogenesis > large ribosomal subunit proteome

Genes assigned to this bin (2):
- aur62003587-ra
- aur62017900-ra
